Organism: Schizosaccharomyces pombe

Inferred computationally, by protein orthology, from the curated human pathway; names of forms and residue numbers follow that pathway's proteins.

Steps in order:

Step 1: PI4KB binds to ARF1/3:GTP at the Golgi membrane
Inputs: ARF1:GTP [Golgi membrane] + pik1 [cytosol]
Outputs: ARF1/3:GTP:PI4KB [Golgi membrane]
Catalysed by: ARF1:GTP [Golgi membrane], 1-phosphatidylinositol 4-kinase activator activity
Where:
  ARF1:GTP = complex of GTP, ARF1
  ARF1/3:GTP:PI4KB = complex of ARF1:GTP, pik1
References, PMID: 9148941, 10559940, 17555535
Leads to: step 7

Step 2: PI(4,5)P2 is dephosphorylated to PI4P by OCRL/INPP5E at the Golgi membrane
Inputs: H2O [cytosol] + PIP2 [Golgi membrane]
Outputs: Pi [cytosol] + PI4P [Golgi membrane]
Catalysed by: OCRL (SPAC9G1.10c) [cytosol], phosphatidylinositol-4,5-bisphosphate 5-phosphatase activity (EC 3.1.3.36)
Where:
  PIP2 = 1-phosphatidyl-1D-myo-inositol 4,5-bisphosphate(5-)
  PI4P = 1-phosphatidyl-1D-myo-inositol 4-phosphate
References, PMID: 19668216, 8634694, 7761412, 10764818, 10806194, 19211563
Leads to: step 4

Step 3: PI(3,4)P2 is dephosphorylated to PI4P by TPTE2 at the Golgi membrane
Inputs: PI(3,4)P2 [Golgi membrane] + H2O [cytosol]
Outputs: Pi [cytosol] + PI4P [Golgi membrane]
Catalysed by: ptn1 [Golgi membrane], phosphatidylinositol-3,4-bisphosphate 3-phosphatase activity
Where:
  PI(3,4)P2 = 1-phosphatidyl-1D-myo-inositol 3,4-bisphosphate
References, PMID: 11716755, 14659893
Leads to: step 4

Step 4: PI4P is dephosphorylated to PI by SACM1L at the Golgi membrane
Inputs: PI4P [Golgi membrane]
Outputs: Pi [cytosol] + PI [Golgi membrane]
Catalysed by: SACM1L (SPBC19F5.03) [Golgi membrane], phosphatidylinositol phosphate 4-phosphatase activity
Where:
  PI = 1-phosphatidyl-1D-myo-inositol(1-)
References, PMID: 14527956
Leads to: step 7, step 5, step 8

Step 5: PI is phosphorylated to PI3P by PIK3C2A/3 at the Golgi membrane
Inputs: PI [Golgi membrane] + ATP [cytosol]
Outputs: ADP [cytosol] + PI3P [Golgi membrane]
Catalysed by: PIK3C3:Mn2+:PIK3R4:Mn2+ [cytosol], 1-phosphatidylinositol-3-kinase activity (EC 2.7.1.137)
Where:
  PI3P = 1-phosphatidyl-1D-myo-inositol 3-phosphate(3-)
  PIK3C3:Mn2+:PIK3R4:Mn2+ = complex of PIK3C3:Mn2+, PIK3R4:Mn2+
  PIK3C3:Mn2+ = complex of Mn2+, pik3
  PIK3R4:Mn2+ = complex of PIK3R4 (vps15), Mn2+
References, PMID: 10766823, 7628435, 10805725, 8999962
Leads to: step 6

Step 6: PI3P is dephosphorylated to PI by SACM1L at the Golgi membrane
Inputs: H2O [cytosol] + PI3P [Golgi membrane]
Outputs: Pi [cytosol] + PI [Golgi membrane]
Catalysed by: SACM1L (SPBC19F5.03) [Golgi membrane], phosphatidylinositol-3-phosphate phosphatase activity (EC 3.1.3.64)
References, PMID: 14527956
Leads to: step 7, step 5, step 8

Step 7: PI is phosphorylated to PI4P by PI4KB at the Golgi membrane
Inputs: PI [Golgi membrane] + ATP [cytosol]
Outputs: ADP [cytosol] + PI4P [Golgi membrane]
Catalysed by: ARF1/3:GTP:PI4KB [Golgi membrane], 1-phosphatidylinositol 4-kinase activity (active unit: pik1) (EC 2.7.1.67)
References, PMID: 9405935
Leads to: step 4

Step 8: PI is phosphorylated to PI4P by PI4KA/2A/2B at the Golgi membrane
Inputs: PI [Golgi membrane] + ATP [cytosol]
Outputs: ADP [cytosol] + PI4P [Golgi membrane]
Catalysed by: PI4KA/2A/2B [cytosol], 1-phosphatidylinositol 4-kinase activity (EC 2.7.1.67)
Where:
  PI4KA/2A/2B = any of stt4, lsb6(1-479)
References, PMID: 11279162, 10101268, 10559940, 11923287, 12324459
Leads to: step 4

Members (9): SPAC9G1.10c, SPBC19F5.03, arf1, lsb6, pik1, pik3, ptn1, stt4, vps15

Name of the pathway: Synthesis of PIPs at the Golgi membrane
Reactome R-SPO-1660514; GO: phosphatidylinositol biosynthetic process (GO:0006661)

Part of: PI Metabolism

References, PMID: 11279162, 14527956, 10766823, 10559940, 18950639, 10805725, 17556371